AGORA2 Fusobacterium gonidiaformans 3 1 5R: Biotin metabolism
Organism: Fusobacterium gonidiaformans 3 1 5R
16 reactions and 9 genes.

1. 8-amino-7-oxononanoate synthase (AOXSr), EC 2.3.1.47
   L-alanine + H+ + Pimeloyl-CoA <-> 8-Amino-7-oxononanoate + CO2 + CoA  (cytosol)
   MetaNetX MNXR733

2. adenosylmethionine-8-amino-7-oxononanoate transaminase (AMAOTr), EC 2.6.1.62
   8-Amino-7-oxononanoate + S-Adenosyl-L-methionine <-> S-Adenosyl-4-methylthio-2-oxobutanoate + 7,8-Diaminononanoate  (cytosol)
   Genes: 469605.7.753.peg
   MetaNetX MNXR700

3. dethiobiotin synthase (DBTS), EC 6.3.3.3
   ATP + CO2 + 7,8-Diaminononanoate -> ADP + Dethiobiotin + 3 H+ + phosphate  (cytosol)
   Genes: 469605.7.754.peg
   MetaNetX MNXR1455

4. Biotin synthase (BTS4), EC 2.8.1.6
   S-Adenosyl-L-methionine + Dethiobiotin + Sulfur -> Biotin + 5-Deoxyadenosine + H+ + L-methionine  (cytosol)
   Genes: 469605.7.755.peg
   MetaNetX MNXR81823

5. 8-amino-7-oxononanoate synthase (pimeloyl-ACP) (AOXSr2), EC 2.3.1.47
   L-alanine + H+ + Pimeloyl-ACP <-> 8-Amino-7-oxononanoate + acyl carrier protein + CO2  (cytosol)
   Genes: 469605.3.peg.1091

6. biotin-carboxyl-carrier-protein:carbon-dioxide ligase (ADP-forming) (BTNCLi)
   Holocarboxylase (biotin covalent bound to Lys residue of apoC) + ATP + Bicarbonate -> ADP + Carboxybiotin-carboxyl-carrier protein + H+ + phosphate  (cytosol)
   Genes: (469605.3.peg.27 and 469605.3.peg.541) or (469605.3.peg.541 and 469605.3.peg.542) or (469605.3.peg.541 and 469605.3.peg.643)

7. Malonyl-CoA methyltransferase BioC (MALCOAMT), EC 2.1.1.197
   S-Adenosyl-L-methionine + Malonyl-CoA -> S-Adenosyl-L-homocysteine + Malonyl-CoA methyl ester  (cytosol)

8. Malonyl-CoA condensation catalyzed by FabH (MALCOACD)
   H+ + Malonyl-[acyl-carrier protein] + Malonyl-CoA methyl ester -> 3-ketoglutaryl-ACP methyl ester + CO2 + CoA  (cytosol)

9. 3-ketoacyl-ACP-reductase (FabG) (3OAACPR1)
   3-ketoglutaryl-ACP methyl ester + H+ + NADPH -> 3-hydroxyglutaryl-ACP methyl ester + NADP+  (cytosol)

10. 3-hydroxyacyl-ACP-dehydratase (FabZ) (3HACPR1)
   3-hydroxyglutaryl-ACP methyl ester -> Enoylglutaryl-ACP methyl ester + H2O  (cytosol)

11. Enoyl-ACP-reductase (FabI) (EACPR1)
   Enoylglutaryl-ACP methyl ester + H+ + NADPH -> Glutaryl-ACP methyl ester + NADP+  (cytosol)

12. Glutaryl-ACP condensation catalyzed by FabB or FabF (GACPCD)
   Glutaryl-ACP methyl ester + H+ + Malonyl-[acyl-carrier protein] -> 3-ketopimeloyl-ACP methyl ester + acyl carrier protein + CO2  (cytosol)

13. 3-ketoacyl-ACP-reductase (FabG) (3OAACPR2)
   3-ketopimeloyl-ACP methyl ester + H+ + NADPH -> 3-hydroxypimeloyl-ACP methyl ester + NADP+  (cytosol)

14. 3-hydroxyacyl-ACP-dehydratase (FabZ) (3HACPR2)
   3-hydroxypimeloyl-ACP methyl ester -> Enoylpimeloyl-ACP methyl ester + H2O  (cytosol)

15. Enoyl-ACP-reductase (FabI) (EACPR2)
   Enoylpimeloyl-ACP methyl ester + H+ + NADPH -> NADP+ + Pimeloyl-ACP methyl ester  (cytosol)

16. Cleavage of ester from pimeloyl-ACP methyl ester (BioH) (PMACPME), EC 3.1.1.85
   H2O + Pimeloyl-ACP methyl ester -> H+ + methanol + Pimeloyl-ACP  (cytosol)
   Genes: 469605.7.1182_7.peg

Genes: 469605.7.753.peg, 469605.3.peg.1091, 469605.3.peg.27, 469605.3.peg.541, 469605.3.peg.542, 469605.3.peg.643, 469605.7.755.peg, 469605.7.754.peg, 469605.7.1182_7.peg